A KEGG organism pathway
Organism: Parazoarcus communis (Prokaryotes > Bacteria > Betaproteobacteria > Parazoarcus)
Projected from a reference pathway through KEGG orthologs, so not all of it need apply to this organism.

Genes
CEW83_00500: peptidyl-prolyl cis-trans isomerase

Name of this pathway: Viral life cycle - HIV-1 - Parazoarcus communis
KEGG pathway acom03250
Class: Genetic Information Processing > Information processing in viruses
